Organism: Microbispora triticiradicis. Proteins placed by automatic annotation (unreviewed entries).

Member: N-acylneuraminate cytidylyltransferase (EC 2.7.7.43). Genes: FED44_14725 (A0A5R8Z3N4)
  an N-acylneuraminate + CTP = a CMP-N-acyl-beta-neuraminate + diphosphate [RHEA:11344]
Other members. Genes: FED44_00760 (A0A5R8ZJY5)

Pathway: N-acetylneuraminate metabolism (amino-sugar metabolism) in Microbispora triticiradicis.
